Organism: Methanofollis aquaemaris N2F9704, genome GCF_017357525.1 (Euryarchaeota); 6 of 15 orthologous groups of one pathway present.

- NuoC, NADH:ubiquinone oxidoreductase 27 kD subunit (chain C) (COG0852; EC 7.1.1.2): RJ40_RS00210 (WP_265581326.1, 126 aa)
  a ubiquinone + NADH + 5 H(+)(in) = a ubiquinol + NAD(+) + 4 H(+)(out)
- NuoL, Membrane H+-translocase/NADH:ubiquinone oxidoreductase subunit 5 (chain L)/Multisubunit Na+/H+ antiporter, MnhA subunit (COG1009; EC 7.1.1.2): RJ40_RS00225 (WP_265581329.1, 639 aa)
  a ubiquinone + NADH + 5 H(+)(in) = a ubiquinol + NAD(+) + 4 H(+)(out)
- NuoG, NADH dehydrogenase/NADH:ubiquinone oxidoreductase 75 kD subunit (chain G) (COG1034; EC 7.1.1.2): RJ40_RS08615 (WP_265580449.1, 255 aa), RJ40_RS08650 (WP_265580456.1, 257 aa)
  a ubiquinone + NADH + 5 H(+)(in) = a ubiquinol + NAD(+) + 4 H(+)(out)
- NuoI, Formate hydrogenlyase subunit 6/NADH:ubiquinone oxidoreductase 23 kD subunit (chain I) (COG1143; EC 7.1.1.2): RJ40_RS00200 (WP_265581324.1, 132 aa), RJ40_RS02890 (WP_265581852.1, 201 aa), RJ40_RS06080 (WP_265582457.1, 92 aa), RJ40_RS06085 (WP_265582458.1, 388 aa), RJ40_RS08610 (WP_265580448.1, 624 aa), RJ40_RS08645 (WP_265580455.1, 621 aa)
  a ubiquinone + NADH + 5 H(+)(in) = a ubiquinol + NAD(+) + 4 H(+)(out)
- NuoF, NADH:ubiquinone oxidoreductase, NADH-binding 51 kD subunit (chain F) (COG1894; EC 7.1.1.2): RJ40_RS08610 (WP_265580448.1, 624 aa), RJ40_RS08645 (WP_265580455.1, 621 aa)
  a ubiquinone + NADH + 5 H(+)(in) = a ubiquinol + NAD(+) + 4 H(+)(out)
- NuoE, NADH:ubiquinone oxidoreductase 24 kD subunit (chain E) (COG1905; EC 7.1.1.2): RJ40_RS08605 (WP_265582555.1, 152 aa), RJ40_RS08640 (WP_265580454.1, 161 aa)
  a ubiquinone + NADH + 5 H(+)(in) = a ubiquinol + NAD(+) + 4 H(+)(out)
Not found in this genome: NuoB (COG0377), NuoD (COG0649), NuoK (COG0713), NuoA (COG0838), NuoJ (COG0839), NuoH (COG1005), NuoN (COG1007), NuoM (COG1008), NDUFA12 (COG3761)

Pathway or system: NADH dehydrogenase.
